Retinol metabolism in Prunella fulvescens

Class: Cofactor metabolism. Proteins placed by automatic annotation (unreviewed entries).

Member: NADP-retinol dehydrogenase (EC 1.1.1.300). Genes: Rdh10 (PRUFUL_R06666, A0A7L2ZGJ0)
  all-trans-retinol + NADP(+) = all-trans-retinal + NADPH + H(+) [RHEA:25033]
